Carbohydrates and related molecules in Acholeplasma laidlawii PG 8A
Subsystem of EMBL GEMs Acholeplasma laidlawii PG 8A, a genome-scale metabolic model of Acholeplasma laidlawii PG 8A. It holds 5 reactions and 4 genes.
The model file names no subsystems; reactions are grouped by the subsystem or pathway that their identifiers have in BiGG, VMH, KEGG or MetaCyc, so a group may be only a fragment of its pathway.

1. Arabinose reductase, EC 1.1.1.2, 1.1.1.21
   L-Arabinose + H+ + NADPH <-> NADP+ + L Arabinitol  (cytosol)
   Genes: WP_012242331.1

2. Glyoxalate carboligase, EC 4.1.1.47
   2 Glyoxylate + H+ -> CO2 + 2 Hydroxy 3 oxopropanoate  (cytosol)

3. 2 hydroxy 3 oxopropionate reductase  NAD, EC 1.1.1, 1.1.1.60
   (R)-Glycerate + NAD+ <-> H+ + NADH + 2 Hydroxy 3 oxopropanoate  (cytosol)
   Genes: WP_081423626.1

4. Maltodextrin glucosidase  dextrin
   2 H2O + Dextrin -> 2 D-Glucose  (cytosol)
   Genes: WP_012242603.1

5. Salicin 6 phosphate glucohydrolase, EC 3.2.1.86
   H2O + Salicin 6-phosphate -> D-Glucose 6-phosphate + 2 Hydroxymethyl phenol  (cytosol)
   Genes: WP_012242220.1